AGORA2 Dyadobacter fermentans DSM 18053: Vitamin B12 metabolism
Organism: Dyadobacter fermentans DSM 18053
19 reactions and 20 genes.

1. adenosylcobinamide-phosphate synthase, EC 6.3.1.10
   adenosyl-cobyric acid + 1-Aminopropan-2-ol + ATP -> Adenosyl cobinamide + ADP + H+ + phosphate  (cytosol)
   Genes: 471854.5.5516_35.peg

2. Adenosyl cobinamide kinase, EC 2.7.1.156
   Adenosyl cobinamide + ATP -> Adenosyl cobinamide phosphate + ADP + H+  (cytosol)
   Genes: g.1690.peg.5539 or g.1690.peg.1681

3. Adenosyl cobinamide phosphate guanyltransferase, EC 2.7.1.156
   Adenosyl cobinamide phosphate + GTP + H+ -> Adenosine-GDP-cobinamide + Diphosphate  (cytosol)
   Genes: 471854.5.5516_35.peg

4. Adenosylcobalamin 5-phosphate synthase, EC 3.1.3.73
   Adenosine-GDP-cobinamide + N1-(alpha-D-ribosyl)-5,6-dimethylbenzimidazole -> Adenosylcobalamin + GMP + H+  (cytosol)
   Genes: 471854.5.5518_37.peg

5. Adenosyl cobinamide kinase (GTP), EC 2.7.1.156
   Adenosyl cobinamide + GTP -> Adenosyl cobinamide phosphate + GDP + H+  (cytosol)
   Genes: g.1690.peg.5539 or g.1690.peg.1681

6. Cobinamide adenyltransferase, EC 2.5.1.17
   ATP + Cobinamide + H+ <-> Adenosyl cobinamide + triphosphate(5-)  (cytosol)

7. Oxygen Independent coproporphyrinogen-III oxidase, EC 1.3.99.22
   2 S-Adenosyl-L-methionine + Coproporphyrinogen III -> 2 CO2 + 2 5-Deoxyadenosine + 2 L-methionine + Protoporphyrinogen IX  (cytosol)
   Genes: g.1690.peg.4688

8. Cob(II)yrinate a,c-diamide synthase (glutamine-hydrolysing), EC 6.3.1.-
   2 ATP + Cobyrinate + 2 L-glutamine + H2O -> 2 ADP + Cob(II)yrinate a,c diamide + 2 L-glutamate + H+ + Diphosphate  (cytosol)
   Genes: 471854.5.5508_27.peg

9. cob(II)yrinic acid a,c-diamide reductase, EC 1.16.8.1
   2 Cob(II)yrinate a,c diamide + NADH -> 2 Cob(I)yrinate a,c diamide + H+ + NAD+  (cytosol)
   Genes: 471854.4.peg.2942 or 471854.4.peg.4007

10. cob(I)yrinic acid a,c-diamide adenosyltransferase, EC 2.5.1.17
   ATP + Cob(I)yrinate a,c diamide + H+ -> Adenosyl cobyrinate diamide + triphosphate(5-)  (cytosol)
   Genes: 471854.5.3406_31.peg or 471854.5.5515_31.peg

11. Hydrogenobyrinate  <=> Hydrogenobyrinate a,c diamide, EC 6.3.5.9, 6.3.5.11
   2 ATP + 2 L-glutamine + H2O + Hydrogenobyrinate -> 2 ADP + 2 L-glutamate + H+ + Hydrogenobyrinate a,c diamide + Diphosphate  (cytosol)
   Genes: 471854.5.5508_27.peg

12. cobaltochelatase, EC 6.6.1.2
   ATP + Co2+ + H2O + Hydrogenobyrinate a,c diamide -> ADP + Cob(II)yrinate a,c diamide + 3 H+ + phosphate  (cytosol)
   Genes: 471854.5.5510_48_47.peg or 471854.5.5510_48_47.peg

13. alpha-ribazole 5-phosphate phosphatase, EC 3.1.3.-
   N1-(5-Phospho-alpha-D-ribosyl)-5,6-dimethylbenzimidazole + H2O -> phosphate + N1-(alpha-D-ribosyl)-5,6-dimethylbenzimidazole  (cytosol)
   Genes: g.1690.peg.5764

14. threonine-phosphate decarboxylase, EC 4.1.1.81
   H+ + L-Threonine O-3-phosphate -> D-1-Aminopropan-2-ol O-phosphate + CO2  (cytosol)
   Genes: 471854.5.5512.peg

15. adenosylcobinamide-phosphate synthase, EC 6.3.1.10
   adenosyl-cobyric acid + D-1-Aminopropan-2-ol O-phosphate + ATP -> Adenosyl cobinamide phosphate + ADP + H+ + phosphate  (cytosol)
   Genes: 471854.5.5513.peg

16. S adenosyl L methionine uroporphyrinogen III C methyltransferase
   S-Adenosyl-L-methionine + Uroporphyrinogen III <-> S-Adenosyl-L-homocysteine + H+ + Precorrin 1  (cytosol)
   Genes: g.1690.peg.1106 or g.1690.peg.1416

17. S adenosyl L methionine precorrin 1 C methyltransferase
   S-Adenosyl-L-methionine + Precorrin 1 <-> S-Adenosyl-L-homocysteine + dihydrosirohydrochlorin  (cytosol)
   Genes: g.1690.peg.1106 or g.1690.peg.1416

18. sirohydrochlorin dehydrogenase (NAD), EC 1.3.1.76, 2.1.1.107
   dihydrosirohydrochlorin + NAD+ -> H+ + NADH + sirohydrochlorin  (cytosol)
   Genes: 471854.5.2120_2.peg or 471854.5.2694_2.peg or 471854.5.4911_1.peg

19. sirohydrochlorin ferrochelatase, EC 2.1.1.107, 1.3.1.76, 4.99.1.4
   Fe2+ + sirohydrochlorin -> 3 H+ + Siroheme  (cytosol)
   Genes: g.1690.peg.4795

Genes: 471854.5.5516_35.peg, 471854.5.5513.peg, g.1690.peg.5539, g.1690.peg.1681, 471854.5.5518_37.peg, 471854.5.5510_48_47.peg, g.1690.peg.4688, 471854.5.3406_31.peg, 471854.5.5515_31.peg, 471854.4.peg.2942, 471854.4.peg.4007, 471854.5.5508_27.peg, g.1690.peg.1106, g.1690.peg.1416, g.1690.peg.5764, 471854.5.2120_2.peg, 471854.5.2694_2.peg, 471854.5.4911_1.peg, g.1690.peg.4795, 471854.5.5512.peg